Organism: Mogibacterium diversum CCUG 47132, genome GCF_002998925.1 (Clostridia); 5 of 10 orthologous groups of one pathway present.

- ThrA, Homoserine dehydrogenase (COG0460; EC 1.1.1.3): C5Q96_RS00635 (WP_106056225.1, 364 aa)
  (1) L-homoserine + NAD(+) = L-aspartate 4-semialdehyde + NADH + H(+). (2) L-homoserine + NADP(+) = L-aspartate 4-semialdehyde + NADPH + H(+)
- MetA, Homoserine O-succinyltransferase (COG1897; EC 2.3.1.46): C5Q96_RS01260 (WP_106056471.1, 753 aa)
  L-homoserine + succinyl-CoA = O-succinyl-L-homoserine + CoA
- MET17, O-acetylhomoserine sulfhydrylase (COG2873; EC 2.5.1.49): C5Q96_RS02195 (WP_106056781.1, 425 aa), C5Q96_RS07660 (WP_106057790.1, 434 aa)
  O-acetyl-L-homoserine + methanethiol = L-methionine + acetate + H(+)
- MetE, Methionine synthase II (cobalamin-independent) (COG0620; EC 2.1.1.14): C5Q96_RS04860 (WP_106057283.1, 374 aa), C5Q96_RS04865 (WP_106057284.1, 372 aa)
  5-methyltetrahydropteroyltri-L-glutamate + L-homocysteine = tetrahydropteroyltri-L-glutamate + L-methionine
- MetK, S-adenosylmethionine synthetase (COG0192; EC 2.5.1.6): C5Q96_RS01490 (WP_106056560.1, 396 aa)
  L-methionine + ATP + H2O = S-adenosyl-L-methionine + phosphate + diphosphate
Not found in this genome: MetC (COG0626), MET2 (COG2021), MetH1 (COG0646), MetH2 (COG1410), MetK2 (COG1812)

Pathway or system: Methionine biosynthesis.
